Benzoate degradation - Streptomyces prasinus
KEGG pathway spra00362
Organism: Streptomyces prasinus (Prokaryotes > Bacteria > Actinomycetota > Streptomyces)
Projected from a reference pathway through KEGG orthologs, so not all of it need apply to this organism.
Class: Metabolism > Xenobiotics biodegradation and metabolism

## Reactions
  2-Oxo-2,3-dihydrofuran-5-acetate => 3-Oxoadipate. 2-Oxo-2,3-dihydrofuran-5-acetate + H2O <=> 3-Oxoadipate (R02991, EC 3.1.1.24). Catalysed by 3-oxoadipate enol-lactonase / 4-carboxymuconolactone decarboxylase: CP972_29355, pcaD (CP972_30735).
  2-Hydroxymuconate semialdehyde => 2-Hydroxy-2,4-pentadienoate. 2-Hydroxy-2,4-pentadienoate + Formate <=> 2-Hydroxymuconate semialdehyde + H2O (R02604, EC 3.7.1.9). Catalysed by 2-hydroxymuconate-semialdehyde hydrolase: CP972_28050.
  2-Hydroxy-2,4-pentadienoate => 4-Hydroxy-2-oxopentanoate. 2-Hydroxy-2,4-pentadienoate + H2O <=> 4-Hydroxy-2-oxopentanoate (R02601, EC 4.2.1.80). Catalysed by 2-keto-4-pentenoate hydratase: CP972_27640, CP972_28130.
  4-Hydroxy-2-oxopentanoate => Acetaldehyde + Pyruvate. Acetaldehyde + Pyruvate <=> 4-Hydroxy-2-oxopentanoate (R00750, EC 4.1.3.39). Catalysed by 4-hydroxy 2-oxovalerate aldolase: dmpG (CP972_27630).
  Acetaldehyde <=> Acetyl-CoA. Acetaldehyde + CoA + NAD+ <=> Acetyl-CoA + NADH + H+ (R00228, EC 1.2.1.10). Catalysed by acetaldehyde dehydrogenase: CP972_27635.
  2-Hydroxymuconate <=> gamma-Oxalocrotonate (R03966, EC 5.3.2.6). Catalysed by 4-oxalocrotonate tautomerase: CP972_00425.
  3-Oxoadipate => 3-Oxoadipyl-CoA. Succinyl-CoA + 3-Oxoadipate <=> Succinate + 3-Oxoadipyl-CoA (R02990, EC 2.8.3.6). Catalysed by 3-oxoadipate CoA-transferase, alpha subunit: CP972_27460; 3-oxoadipate CoA-transferase, beta subunit: CP972_27465.
  3-Oxoadipyl-CoA => Succinyl-CoA + Acetyl-CoA. Succinyl-CoA + Acetyl-CoA <=> CoA + 3-Oxoadipyl-CoA (R00829, EC 2.3.1.16). Catalysed by acetyl-CoA acyltransferase: CP972_27915.
  3,4-Dihydroxybenzoate => 3-Carboxy-cis,cis-muconate. 3,4-Dihydroxybenzoate + Oxygen <=> 3-Carboxy-cis,cis-muconate (R01631, EC 1.13.11.3). Catalysed by protocatechuate 3,4-dioxygenase, alpha subunit: pcaG (CP972_30745); protocatechuate 3,4-dioxygenase, beta subunit: pcaH (CP972_30750).
  3-Carboxy-cis,cis-muconate => 2-Carboxy-2,5-dihydro-5-oxofuran-2-acetate. 2-Carboxy-2,5-dihydro-5-oxofuran-2-acetate <=> 3-Carboxy-cis,cis-muconate (R03307, EC 5.5.1.2). Catalysed by 3-carboxy-cis,cis-muconate cycloisomerase: pcaB (CP972_30740).
  2-Carboxy-2,5-dihydro-5-oxofuran-2-acetate <=> 2-Oxo-2,3-dihydrofuran-5-acetate. 2-Carboxy-2,5-dihydro-5-oxofuran-2-acetate <=> 2-Oxo-2,3-dihydrofuran-5-acetate + CO2 (R03470, EC 4.1.1.44). Catalysed by 3-oxoadipate enol-lactonase / 4-carboxymuconolactone decarboxylase: CP972_29355, pcaD.
  Parapyruvate => Pyruvate. Parapyruvate <=> 2 Pyruvate (R00008, EC 4.1.3.17). Catalysed by 4-hydroxy-4-methyl-2-oxoglutarate aldolase: ligK (CP972_00305).
  4-Hydroxybenzoate <=> 3,4-Dihydroxybenzoate. 4-Hydroxybenzoate + Oxygen + NADPH + H+ <=> 3,4-Dihydroxybenzoate + NADP+ + H2O (R01298, EC 1.14.13.2). Catalysed by p-hydroxybenzoate 3-monooxygenase: CP972_02445, CP972_05665.
  3-Hydroxypimeloyl-CoA => 3-Oxopimeloyl-CoA. 3-Hydroxypimeloyl-CoA + NAD+ <=> 3-Oxopimeloyl-CoA + NADH + H+ (R05305, EC 1.1.1.35). Catalysed by 3-hydroxyacyl-CoA dehydrogenase / enoyl-CoA hydratase / 3-hydroxybutyryl-CoA epimerase: CP972_30840.
  3-Oxopimeloyl-CoA => Glutaryl-CoA. 3-Oxopimeloyl-CoA + CoA <=> Glutaryl-CoA + Acetyl-CoA (R05586, EC 2.3.1.16). Catalysed by acetyl-CoA acyltransferase: CP972_27915.
  Glutaryl-CoA => Crotonoyl-CoA. Glutaryl-CoA + Electron-transferring flavoprotein <=> Crotonoyl-CoA + Reduced electron-transferring flavoprotein + CO2 (R02488, EC 1.3.8.6). Catalysed by glutaryl-CoA dehydrogenase: CP972_07780.
  Crotonoyl-CoA => (S)-3-Hydroxybutanoyl-CoA. (S)-3-Hydroxybutanoyl-CoA <=> Crotonoyl-CoA + H2O (R03026, EC 4.2.1.17). Catalysed by enoyl-CoA hydratase: CP972_24760; 3-hydroxyacyl-CoA dehydrogenase / enoyl-CoA hydratase / 3-hydroxybutyryl-CoA epimerase: CP972_30840.
  (S)-3-Hydroxybutanoyl-CoA => Acetoacetyl-CoA. (S)-3-Hydroxybutanoyl-CoA + NADP+ <=> Acetoacetyl-CoA + NADPH + H+ (R01976, EC 1.1.1.157). Catalysed by 3-hydroxybutyryl-CoA dehydrogenase: CP972_07075, CP972_17840, CP972_24460, CP972_29705.
  Acetoacetyl-CoA => Acetyl-CoA. 2 Acetyl-CoA <=> CoA + Acetoacetyl-CoA (R00238, EC 2.3.1.16, 2.3.1.9). Catalysed by acetyl-CoA C-acetyltransferase: CP972_14740, CP972_20715, CP972_24530, CP972_30835, CP972_31390, CP972_32380; acetyl-CoA acyltransferase: CP972_27915.
  3-Hydroxybenzoate => 2,5-Dihydroxybenzoate. 3-Hydroxybenzoate + Oxygen + NADH + H+ <=> 2,5-Dihydroxybenzoate + NAD+ + H2O (R02589, EC 1.14.13.24). Catalysed by 3-hydroxybenzoate 6-monooxygenase: CP972_27270, CP972_27995, CP972_28100.
  2-Pyrone-4,6-dicarboxylate => (1E)-4-Oxobut-1-ene-1,2,4-tricarboxylate. 2-Pyrone-4,6-dicarboxylate + H2O <=> (1E)-4-Oxobut-1-ene-1,2,4-tricarboxylate (R04277, EC 3.1.1.57). Catalysed by 2-pyrone-4,6-dicarboxylate lactonase: CP972_00310.
  (1E)-4-Oxobut-1-ene-1,2,4-tricarboxylate => 4-Carboxy-4-hydroxy-2-oxoadipate. 4-Carboxy-4-hydroxy-2-oxoadipate <=> (1E)-4-Oxobut-1-ene-1,2,4-tricarboxylate + H2O (R04478, EC 4.2.1.83). Catalysed by 4-oxalmesaconate hydratase: CP972_00300.
  4-Carboxy-4-hydroxy-2-oxoadipate <=> Oxaloacetate + Pyruvate (R00350, EC 4.1.3.17). Catalysed by 4-hydroxy-4-methyl-2-oxoglutarate aldolase: ligK.
  (1E)-4-Oxobut-1-ene-1,2,4-tricarboxylate <=> (1E,3E)-4-Hydroxybuta-1,3-diene-1,2,4-tricarboxylate (R07839, EC 5.3.2.8). Catalysed by 4-oxalomesaconate tautomerase: CP972_00295.
